Organism: Spirodela polyrhiza
Source: MapMan bin assignment (PLAZA 5.0)

Genes assigned to this bin (1):
- Spipo15G0003500

MapMan bin: RNA biosynthesis > DNA-dependent RNA polymerase (Pol) complexes > Pol V catalytic components > subunit 2
Identifier: 15.1.5.2
Parent bin: RNA biosynthesis > DNA-dependent RNA polymerase (Pol) complexes > Pol V catalytic components
